Protoporphyrin-IX biosynthesis in Flavobacterium humi

Class: Porphyrin-containing compound metabolism. Proteins placed by automatic annotation (unreviewed entries).

Sub-pathway: 5-aminolevulinate from L-glutamyl-tRNA(Glu)
Step 1 of 2: glutamyl-tRNA reductase (EC 1.2.1.70). Genes: hemA (E4635_07315, A0A4Z0LBD9)
  (S)-4-amino-5-oxopentanoate + tRNA(Glu) + NADP(+) = L-glutamyl-tRNA(Glu) + NADPH + H(+) [RHEA:12344]
Step 2 of 2: glutamate-1-semialdehyde 2,1-aminomutase (EC 5.4.3.8). Genes: hemL (E4635_13940, A0A4Z0L7B7)
  (S)-4-amino-5-oxopentanoate = 5-aminolevulinate [RHEA:14265]

Sub-pathway: coproporphyrinogen-III from 5-aminolevulinate
Step 1 of 4: porphobilinogen synthase (EC 4.2.1.24). Genes: hemB (E4635_07280, A0A4Z0L8V4)
  2 5-aminolevulinate = porphobilinogen + 2 H2O + H(+) [RHEA:24064]
Step 4 of 4: uroporphyrinogen decarboxylase (EC 4.1.1.37). Genes: hemE (E4635_07300, A0A4Z0LAK6)
  uroporphyrinogen III + 4 H(+) = coproporphyrinogen III + 4 CO2 [RHEA:19865]

Sub-pathway: protoporphyrin-IX from protoporphyrinogen-IX
Step 1 of 1. Genes: E4635_07330 (A0A4Z0L8W9)
  protoporphyrinogen IX + 3 A = protoporphyrin IX + 3 AH2 [RHEA:62000]
